# Coenzyme metabolism > pyridoxalphosphate biosynthesis > salvage biosynthetic pathway > pyridoxal kinase (SNO1/SOS4)

Organism: Hordeum vulgare
Source: MapMan bin assignment (PLAZA 5.0)

Genes assigned to this bin (1):
- Horvu_MOREX_5H01G084800

Identifier: 7.7.2.1
Parent bin: Coenzyme metabolism > pyridoxalphosphate biosynthesis > salvage biosynthetic pathway
